# RNA processing > pre-mRNA splicing > U12-type-intron-specific minor spliceosome > U11 small nuclear ribonucleoprotein particle (snRNP) > protein factor (U11-59K)

Organism: Populus trichocarpa
Source: MapMan bin assignment (PLAZA 5.0)

Genes assigned to this bin (1):
- LOC7494117 (U11/U12 small nuclear ribonucleoprotein 59 kDa protein)

Identifier: 16.2.4.1.3
Parent bin: RNA processing > pre-mRNA splicing > U12-type-intron-specific minor spliceosome > U11 small nuclear ribonucleoprotein particle (snRNP)
